Leucodelphinidin biosynthesis

Organism: Asparagus officinalis
Source: Plant Reactome R-AOF-1119322; GO: obsolete leucoanthocyanidin biosynthetic process (GO:0051557)

Inferred computationally, by protein orthology, from the curated rice pathway; names of forms and residue numbers follow that pathway's proteins.

Part of: Secondary metabolism

Steps:

Step 1: dihydrokaempferol + NADPH + H+ + O2 -> dihydroquercetin + NADP+ + H2O
Equation: dihydrokaempferol + NADPH + H+ + O2 -> dihydroquercetin + NADP+ + H2O
Compartment: cytosol
Catalyst: LOC109837072, flavonoid 3'-monooxygenase activity (EC 1.14.14.82)
Where:
  dihydroquercetin = (+)-taxifolin

Members (1): LOC109837072